Protoporphyrin-IX biosynthesis in Pseudoduganella rivuli

Class: Porphyrin-containing compound metabolism. Proteins placed by automatic annotation (unreviewed entries).

Sub-pathway: 5-aminolevulinate from L-glutamyl-tRNA(Glu)
Step 1 of 2: glutamyl-tRNA reductase (EC 1.2.1.70). Genes: hemA (GJ700_02885, A0A7X2IJ54)
  (S)-4-amino-5-oxopentanoate + tRNA(Glu) + NADP(+) = L-glutamyl-tRNA(Glu) + NADPH + H(+) [RHEA:12344]
Step 2 of 2: glutamate-1-semialdehyde 2,1-aminomutase (EC 5.4.3.8). Genes: hemL (GJ700_22795, A0A7X2IQY4)
  (S)-4-amino-5-oxopentanoate = 5-aminolevulinate [RHEA:14265]

Sub-pathway: coproporphyrinogen-III from 5-aminolevulinate
Step 1 of 4: porphobilinogen synthase (EC 4.2.1.24). Genes: hemB (GJ700_25485, A0A7X2IS51)
  2 5-aminolevulinate = porphobilinogen + 2 H2O + H(+) [RHEA:24064]
Step 2 of 4: hydroxymethylbilane synthase (EC 2.5.1.61). Genes: hemC (GJ700_10625, A0A7X2LSP8)
  4 porphobilinogen + H2O = hydroxymethylbilane + 4 NH4(+) [RHEA:13185]
Step 3 of 4: uroporphyrinogen-III synthase (EC 4.2.1.75). Genes: GJ700_10620 (A0A7X2LTN6)
  hydroxymethylbilane = uroporphyrinogen III + H2O [RHEA:18965]
Step 4 of 4: uroporphyrinogen decarboxylase (EC 4.1.1.37). Genes: hemE (GJ700_04575, A0A7X2LQ51)
  uroporphyrinogen III + 4 H(+) = coproporphyrinogen III + 4 CO2 [RHEA:19865]

Sub-pathway: protoporphyrinogen-IX from coproporphyrinogen-III (AdoMet route)
Step 1 of 1: coproporphyrinogen dehydrogenase (EC 1.3.98.3). Genes: hemN (GJ700_04275, A0A7X2LQ32)
  coproporphyrinogen III + 2 S-adenosyl-L-methionine = protoporphyrinogen IX + 2 5'-deoxyadenosine + 2 L-methionine + 2 CO2 [RHEA:15425]

Sub-pathway: protoporphyrinogen-IX from coproporphyrinogen-III (O2 route)
Step 1 of 1: coproporphyrinogen oxidase (EC 1.3.3.3). Genes: hemF (GJ700_05360, A0A7X2LRF2)
  coproporphyrinogen III + O2 + 2 H(+) = protoporphyrinogen IX + 2 CO2 + 2 H2O [RHEA:18257]

Sub-pathway: protoporphyrin-IX from protoporphyrinogen-IX
Step 1 of 1. Genes: GJ700_27440 (A0A7X2ISY0)
  protoporphyrinogen IX + 3 A = protoporphyrin IX + 3 AH2 [RHEA:62000]
